L-lysine degradation via saccharopine pathway in Podilymbus podiceps

Class: Amino-acid degradation. Proteins placed by automatic annotation (unreviewed entries).

Sub-pathway: glutaryl-CoA from L-lysine
Step 1 of 6: saccharopine dehydrogenase (NAD(+), L-glutamate-forming) (EC 1.5.1.9); saccharopine dehydrogenase (NADP(+), L-lysine-forming) (EC 1.5.1.8). Genes: Aass (PODPOD_R08324, A0A7L0SZX0)
  L-saccharopine + NAD(+) + H2O = (S)-2-amino-6-oxohexanoate + L-glutamate + NADH + H(+) [RHEA:24520]
  L-saccharopine + NADP(+) + H2O = L-lysine + 2-oxoglutarate + NADPH + H(+) [RHEA:19373]

Not placed at a step:
Other members. Genes: Dlst (PODPOD_R09266, A0A7L0SLA3)
